FoF1-type ATP synthase in Pigmentiphaga H8

Genome GCF_003854895.1 (Betaproteobacteria); 8 of 12 orthologous groups present.

- AtpA, FoF1-type ATP synthase, alpha subunit (COG0056; EC 7.1.2.2): EGT29_RS27615 (WP_124692006.1, 513 aa)
  ATP + H2O + 4 H(+)(in) = ADP + phosphate + 5 H(+)(out)
- AtpD, FoF1-type ATP synthase, beta subunit (COG0055; EC 7.1.2.2): EGT29_RS27605 (WP_124692004.1, 472 aa)
  ATP + H2O + 4 H(+)(in) = ADP + phosphate + 5 H(+)(out)
- AtpG, FoF1-type ATP synthase, gamma subunit (COG0224; EC 7.1.2.2): EGT29_RS27610 (WP_124692005.1, 292 aa)
  ATP + H2O + 4 H(+)(in) = ADP + phosphate + 5 H(+)(out)
- AtpH, FoF1-type ATP synthase, delta subunit (COG0712; EC 7.1.2.2): EGT29_RS27620 (WP_124692007.1, 179 aa)
  ATP + H2O + 4 H(+)(in) = ADP + phosphate + 5 H(+)(out)
- AtpC, FoF1-type ATP synthase, epsilon subunit (COG0355; EC 7.1.2.2): EGT29_RS13310 (WP_161567818.1, 127 aa), EGT29_RS27600 (WP_087840362.1, 140 aa)
  ATP + H2O + 4 H(+)(in) = ADP + phosphate + 5 H(+)(out)
- AtpB, FoF1-type ATP synthase, membrane subunit a (COG0356; EC 7.1.2.2): EGT29_RS27635 (WP_124692010.1, 288 aa)
  ATP + H2O + 4 H(+)(in) = ADP + phosphate + 5 H(+)(out)
- AtpF, FoF1-type ATP synthase, membrane subunit b or b' (COG0711; EC 7.1.2.2): EGT29_RS27625 (WP_124692008.1, 156 aa)
  ATP + H2O + 4 H(+)(in) = ADP + phosphate + 5 H(+)(out)
- AtpE, FoF1-type ATP synthase, membrane subunit c/Archaeal/vacuolar-type H+-ATPase, subunit K (COG0636; EC 7.1.2.2): EGT29_RS27630 (WP_124692009.1, 80 aa)
  ATP + H2O + 4 H(+)(in) = ADP + phosphate + 5 H(+)(out)
Not found in this genome: AtpI (COG3312), AtpZ (COG5336), Atp1 (COG5756), AtpR (COG5757)
